# Polyamine metabolism > polyamine degradation

Organism: Sequoiadendron giganteum
Source: MapMan bin assignment (PLAZA 5.0)

Polyamine metabolism > polyamine degradation > copper-containing amine oxidase (CuAO) (5):
SEGI_30452, SEGI_35637, SEGI_30732, SEGI_26142, SEGI_16219

Polyamine metabolism > polyamine degradation > FAD-dependent polyamine oxidase activities (20):
SEGI_02309, SEGI_05323, SEGI_05873, SEGI_07772, SEGI_08186, SEGI_11196, SEGI_16572, SEGI_19847, SEGI_20863, SEGI_26955, SEGI_28325, SEGI_28396, SEGI_29415, SEGI_30114, SEGI_34138, SEGI_34286, SEGI_34451, SEGI_36707, SEGI_38442, SEGI_38531

Identifier: 8.5
Parent bin: Polyamine metabolism
Child terms with annotated genes: Polyamine metabolism > polyamine degradation > copper-containing amine oxidase (CuAO) (5); Polyamine metabolism > polyamine degradation > FAD-dependent polyamine oxidase activities (20)
